Heme A biosynthesis in Rhizorhabdus dicambivorans

Class: Porphyrin-containing compound metabolism. Proteins placed by automatic annotation (unreviewed entries).

Sub-pathway: heme A from heme O
Step 1 of 1: heme a synthase (EC 1.17.99.9). Genes: ctaA (COO09_17345, A0A2A4FRI3)
  Fe(II)-heme o + 2 A + H2O = Fe(II)-heme a + 2 AH2 [RHEA:63388]
